A KEGG organism pathway
Organism: Halomonas qinghailakensis (Prokaryotes > Bacteria > other Gammaproteobacteria > Halomonas)
Projected from a reference pathway through KEGG orthologs, so not all of it need apply to this organism.
Only part of this genome's gene assignments is listed here.

## Reactions
1-Hydroxymethylnaphthalene => 1-Naphthaldehyde. 1-Hydroxymethylnaphthalene + NAD+ <=> 1-Naphthaldehyde + NADH + H+ (R06917, EC 1.1.1.1). Catalysed by alcohol dehydrogenase, propanol-preferring: adhP (M0220_11305).
(2-Naphthyl)methanol => 2-Naphthaldehyde. (2-Naphthyl)methanol + NAD+ <=> 2-Naphthaldehyde + NADH + H+ (R06927, EC 1.1.1.1). Catalysed by alcohol dehydrogenase, propanol-preferring: adhP.

This pathway is Naphthalene degradation - Halomonas qinghailakensis.
KEGG pathway hqn00626
Class: Metabolism > Xenobiotics biodegradation and metabolism
